Organism: Arthrobacter subterraneus. Proteins placed by automatic annotation (unreviewed entries).

Sub-pathway: L-seryl-tRNA(Sec) from L-serine and tRNA(Sec)
Step 1 of 1: serine--tRNA ligase (EC 6.1.1.11). Genes: serS (SAMN04488693_10753, A0A1G8IJY6)
  tRNA(Ser) + L-serine + ATP = L-seryl-tRNA(Ser) + AMP + diphosphate + H(+) [RHEA:12292]
  tRNA(Sec) + L-serine + ATP = L-seryl-tRNA(Sec) + AMP + diphosphate + H(+) [RHEA:42580]

Pathway: selenocysteinyl-tRNA(Sec) biosynthesis (aminoacyl-trna biosynthesis) in Arthrobacter subterraneus.
